Pathway: Transcriptional misregulation in cancer - Rousettus aegyptiacus (Egyptian rousette)
KEGG pathway ray05202
Organism: Rousettus aegyptiacus (Egyptian rousette) (Eukaryotes > Animals > Mammals > Chiroptera)
The steps and any description are KEGG's general ones. This genome's genes are matched to them by orthology.
Class: Human Diseases > Cancer: overview

## Interactions and regulation (reference wiring, genes placed by orthology)
SP1 binds ZBTB17.
CEBPA induces expression of PER2.
LYL1 binds TCF3.
SPI1 induces expression of CD14, ITGAM and FCGR1A.
RXRA/RXRB/RXRG binds PPARG.
SIN3A binds NCOR1.
NFKBIZ binds NFKB1/RELA.

## Genes
HPGD (107497813): 15-hydroxyprostaglandin dehydrogenase [NAD(+)] [K00069; EC 1.1.1.141]
FUT8 (107503253): alpha-(1,6)-fucosyltransferase [K00717; EC 2.4.1.68]
ELANE (107500956): neutrophil elastase-like [K01327; EC 3.4.21.37]
PLAT (107501341): tissue-type plasminogen activator isoform X1 [K01343; EC 3.4.21.68]
PLAU (107498139): urokinase-type plasminogen activator [K01348; EC 3.4.21.73]
107513516: mast cell protease 1A-like [K01353; EC 3.4.21.79]
107513518: granzyme B-like [K01353; EC 3.4.21.79]
107504635: stromelysin-1-like [K01394; EC 3.4.24.17]
MMP9 (107514536): matrix metalloproteinase-9 [K01403; EC 3.4.24.35]
WNT16 (107500238): protein Wnt-16 [K01558]
BAX (107498831): apoptosis regulator BAX isoform X1 [K02159]
BCL2A1 (107500387): bcl-2-related protein A1 isoform X1 [K02162]
CDK9 (107520241): cyclin-dependent kinase 9 [K02211; EC 2.7.11.22, 2.7.11.23]
NFKB1 (107517900): nuclear factor NF-kappa-B p105 subunit isoform X1 [K02580]
NGFR (107517615): tumor necrosis factor receptor superfamily member 16 [K02583]
PER2 (107510593): period circadian protein homolog 2 isoform X1 [K02633]
CD40 (107514532): tumor necrosis factor receptor superfamily member 5 isoform X1 [K03160]
TRAF1 (107516329): TNF receptor-associated factor 1 [K03172]
NTRK1 (107521477): high affinity nerve growth factor receptor isoform X1 [K03176; EC 2.7.10.1]
ETV7 (107514674): ETS translocation variant 6/7 [K03211]
ETV6 (107516543): ETS translocation variant 6/7 [K03211]
POLK (107506450): DNA polymerase kappa isoform X1 [K03511; EC 2.7.7.7]
PDGFA (107497394): platelet-derived growth factor subunit A isoform X2 [K04359]
ELK4 (107508720): ETS domain-containing protein Elk-4 [K04376]
MYC (107506202): myc proto-oncogene protein [K04377]
IL1R2 (107498113): interleukin-1 receptor type 2 isoform X2 [K04387]
TGFBR2 (107508791): TGF-beta receptor type-2 [K04388; EC 2.7.11.30]
CD14 (107521575): monocyte differentiation antigen CD14 [K04391]
GADD45G (107499083): growth arrest and DNA damage-inducible protein GADD45 gamma [K04402]
GADD45B (107520147): growth arrest and DNA damage-inducible protein GADD45 beta [K04402]
GADD45A (107520573): growth arrest and DNA damage-inducible protein GADD45 alpha [K04402]
TP53 (107515689): cellular tumor antigen p53 isoform X1 [K04451]
DDIT3 (107501502): DNA damage-inducible transcript 3 protein [K04452]
MAX (107509313): Max protein [K04453]
MEF2C (107497138): myocyte-specific enhancer factor 2C isoform X1 [K04454]
BCL2L1 (107512887): bcl-2-like protein 1 isoform X1 [K04570]
NCOR1 (107511056): nuclear receptor co-repressor 1 [K04650]
SMAD1 (107520351): mothers against decapentaplegic homolog 1 isoform X1 [K04676]
SP1 (107509855): transcription factor Sp1 [K04684]
ATM (107518682): serine-protein kinase ATM isoform X1 [K04728; EC 2.7.11.1]
RELA (107497522): transcription factor p65 [K04735]
IL2RB (107519288): interleukin-2 receptor subunit beta isoform X1 [K05069]
IGF1R (107509347): insulin-like growth factor 1 receptor isoform X1 [K05087; EC 2.7.10.1]
CSF1R (107513557): macrophage colony-stimulating factor 1 receptor isoform X1 [K05090; EC 2.7.10.1]
FLT3 (107514324): receptor-type tyrosine-protein kinase FLT3 isoform X1 [K05092; EC 2.7.10.1]
107498919: LOW QUALITY PROTEIN: vascular endothelial growth factor receptor kdr-like [K05096; EC 2.7.10.1]
FLT1 (107514322): vascular endothelial growth factor receptor 1 isoform X1 [K05096; EC 2.7.10.1]
MET (107497465): hepatocyte growth factor receptor isoform X1 [K05099; EC 2.7.10.1]
GRIA3 (107505766): glutamate receptor 3 isoform X3 [K05199]
107504266: defensin-7-like [K05230]
IL6 (107518120): interleukin-6 isoform X2 [K05405]
CD86 (107497773): T-lymphocyte activation antigen CD86 isoform X1 [K05413]
CSF2 (107497048): granulocyte-macrophage colony-stimulating factor [K05427]
IGF1 (107501166): insulin-like growth factor I isoform X1 [K05459]
PTK2 (107504408): focal adhesion kinase 1 isoform X1 [K05725; EC 2.7.10.2]
PTCRA (107501932): pre T-cell antigen receptor alpha [K06056]
HDAC2 (107506299): histone deacetylase 2 [K06067; EC 3.5.1.98]
HDAC1 (107513591): histone deacetylase 1 isoform X1 [K06067; EC 3.5.1.98]
ITGAM (107506837): integrin alpha-M isoform X1 [K06461]
FCGR1A (107504605): high affinity immunoglobulin gamma Fc receptor I [K06498]
PROM1 (107507357): prominin-1 isoform X1 [K06532]
TSPAN7 (107516984): tetraspanin-7 [K06571]
ITGB7 (107509843): integrin beta-7 isoform X1 [K06590]
CDKN2C (107497964): cyclin-dependent kinase inhibitor 2C [K06622]
CDKN1B (107516566): cyclin-dependent kinase inhibitor 1B [K06624]
CDKN1A (107514682): cyclin-dependent kinase inhibitor 1 [K06625]
CCNA1 (107513901): cyclin-A1 [K06627]
CCNA2 (107521174): cyclin-A2 [K06627]
MDM2 (107512674): E3 ubiquitin-protein ligase Mdm2 [K06643; EC 2.3.2.27]
107507577: Ig heavy chain Mem5-like [K06856]
FOXO1 (107497776): forkhead box protein O1 [K07201]
HHEX (107514009): hematopoietically-expressed homeobox protein HHEX [K08024]
RUNX1 (107520364): runt-related transcription factor 1 isoform X1 [K08367]
RXRA (107502027): retinoic acid receptor RXR-alpha isoform X1 [K08524]
RXRB (107511984): retinoic acid receptor RXR-beta isoform X1 [K08525]
RXRG (107512732): retinoic acid receptor RXR-gamma isoform X1 [K08526]
RARA (107520689): retinoic acid receptor alpha isoform X1 [K08527]
PPARG (107519731): peroxisome proliferator-activated receptor gamma [K08530]
NR4A3 (107519690): nuclear receptor subfamily 4 group A member 3 [K08559]
CDK14 (107500821): cyclin-dependent kinase 14 [K08821; EC 2.7.11.22]
CDK14 (107513222): cyclin-dependent kinase 14 [K08821; EC 2.7.11.22]
BMP2K (107515529): BMP-2-inducible protein kinase isoform X1 [K08854; EC 2.7.11.1]
MAF (107514376): LOW QUALITY PROTEIN: transcription factor Maf [K09035]
ATF1 (107514273): activating transcription factor 1 [K09053]
CEBPA (107504204): CCAAT/enhancer binding protein (C/EBP), alpha [K09055]
TCF3 (107500893): transcription factor E2-alpha isoform X1 [K09063]
TFE3 (107515012): transcription factor E3 [K09105]
MYCN (107504889): N-myc proto-oncogene protein [K09109]
KMT2A (107502258): histone-lysine N-methyltransferase 2A isoform X1 [K09186; EC 2.1.1.354]
WT1 (107512013): Wilms tumor protein 1 [K09234]
REL (107502442): proto-oncogene c-Rel isoform X1 [K09254]
RUNX2 (107503218): runt-related transcription factor 2 [K09278]
HMGA2 (107508231): high mobility group AT-hook protein 2 [K09283]
PAX8 (107514881): paired box protein 8 [K09293]
ZEB1 (107518435): zinc finger homeobox protein 1 [K09299]
TLX1 (107497781): T-cell leukemia homeobox protein 1 [K09340]
PBX1 (107512725): pre-B-cell leukemia transcription factor 1 [K09355]
PAX7 (107501784): paired box protein 3/7 [K09381]
PAX3 (107516692): paired box protein 3/7 [K09381]
PAX5 (107502772): paired box protein 5 [K09383]
ETV1 (107507781): ets translocation variant 1 [K09431]
ERG (107501377): transcriptional regulator ERG [K09435]
FLI1 (107507812): friend leukemia integration 1 transcription factor [K09436]
FEV (107516699): ETS oncogene family protein FEV [K09437]
SPI1 (107511843): transcription factor PU.1 [K09438]
MITF (107509178): microphthalmia-associated transcription factor isoform X1 [K09455]
TMPRSS2 (107504925): transmembrane protease serine 2 [K09633; EC 3.4.21.122]
107515317: C-X-C motif chemokine 15-like [K10030]
CXCL8 (107515319): interleukin-8 [K10030]
CEBPB (107510338): CCAAT/enhancer-binding protein beta [K10048]
CEBPE (107497975): CCAAT/enhancer binding protein (C/EBP), epsilon [K10051]
RUNX1T1 (107512357): CBFA2/RNUX1 translocation partner 1 [K10053]
PML (107500111): protein PML isoform X1 [K10054; EC 2.3.2.-]
ZBTB16 (107512947): zinc finger and BTB domain-containing protein 16 [K10055]
JUP (107513800): LOW QUALITY PROTEIN: junction plakoglobin [K10056]
IGFBP3 (107512409): LOW QUALITY PROTEIN: insulin-like growth factor-binding protein 3 [K10138]
DDB2 (107511851): DNA damage-binding protein 2 [K10140]
CCND2 (107513450): G1/S-specific cyclin-D2 [K10151]
ZBTB17 (107501793): zinc finger and BTB domain-containing protein 17 [K10500]
107516945: uncharacterized protein LOC107516945 [K10785]
MPO (107499177): myeloperoxidase isoform X1 [K10789; EC 1.11.2.2]
H3F3B (107501597): histone H3.3 [K11253]
H3-4 (107501894): histone H3.1 [K11253]
107503924: histone H3.1 [K11253]
107503981: histone H3.1 [K11253]
107504040: histone H3.1 [K11253]
107504563: histone H3.1 [K11253]
107504577: histone H3.1-like [K11253]
107504638: histone H3.1 [K11253]
107504658: histone H3-like centromeric protein CSE4 [K11253]
107504665: LOW QUALITY PROTEIN: histone H3.v1-like [K11253]
107511728: histone H3.3-like [K11253]
107513278: histone H3.3-like [K11253]
H3F3A (107517108): histone H3.3 [K11253]
107521524: histone H3.1-like [K11253]
107521533: histone H3.1 [K11253]
SUPT3H (107503220): transcription initiation protein SPT3 homolog isoform X1 [K11313]
NSD2 (107517985): histone-lysine N-methyltransferase NSD2 isoform X1 [K11424; EC 2.1.1.357]
DOT1L (107520102): histone-lysine N-methyltransferase, H3 lysine-79 specific isoform X1 [K11427; EC 2.1.1.360]
107502042: lysine-specific demethylase 6A-like isoform X1 [K11447; EC 1.14.11.68]
KDM6A (107521705): lysine-specific demethylase 6A isoform X1 [K11447; EC 1.14.11.68]
JMJD1C (107517954): jumonji domain-containing protein 1C [K11449; EC 1.14.11.-]
BMI1 (107499931): polycomb complex protein BMI-1 [K11459]
SIN3A (107510510): paired amphipathic helix protein Sin3a [K11644]
DDX5 (107502115): probable ATP-dependent RNA helicase DDX5 [K12823; EC 5.6.2.7]
FUS (107503992): RNA-binding protein FUS isoform X1 [K13098]
PRCC (107521469): proline-rich protein PRCC [K13105]
EWSR1 (107520476): RNA-binding protein EWS isoform X1 [K13209]
BAK1 (107511968): bcl-2 homologous antagonist/killer [K14021]
NFKBIZ (107515703): NF-kappa-B inhibitor zeta [K14242]
TAF15 (107499350): TATA-binding protein-associated factor 2N [K14651]
MEN1 (107517161): menin [K14970]
AFF1 (107518921): AF4/FMR2 family member 1 isoform X1 [K15184]
MLLT1 (107511069): protein ENL isoform X1 [K15187]
MLLT3 (107518593): LOW QUALITY PROTEIN: protein AF-9 [K15187]
CCNT1 (107514221): cyclin-T1 [K15188]
CCNT2 (107520335): cyclin-T2 isoform X1 [K15188]
SLC45A3 (107508729): solute carrier family 45 member 3 [K15379]
ARNT2 (107500500): aryl hydrocarbon receptor nuclear translocator 2 [K15589]
ETV4 (107508117): ets translocation variant 4 [K15592]
ETV5 (107518251): ets translocation variant 5 [K15593]
LYL1 (107519395): protein lyl-1 [K15604]
KLF3 (107508725): krueppel-like factor 3 [K15605]
TLX3 (107511015): T-cell leukemia homeobox protein 3 [K15607]
PBX3 (107506631): pre-B-cell leukemia transcription factor 3 [K15610]
LMO2 (107512026): rhombotin-2 [K15612]
MEIS1 (107506939): homeobox protein Meis1 isoform X1 [K15613]
SIX1 (107519543): homeobox protein SIX1 [K15614]
SIX4 (107519600): homeobox protein SIX4 [K15615]
EYA1 (107515190): eyes absent homolog 1 [K15616; EC 3.1.3.48]
LDB1 (107515538): LIM domain-binding protein 1 [K15617]
BCL6 (107505900): B-cell lymphoma 6 protein [K15618]
SPINT1 (107514475): Kunitz-type protease inhibitor 1 [K15619]
BAIAP3 (107506094): BAI1-associated protein 3 [K15621]
MLF1 (107512888): myeloid leukemia factor 1 [K15622]
SS18L1 (107503677): protein SSXT [K15623]
SS18 (107518432): protein SSXT [K15623]
NUPR1 (107515823): nuclear protein 1 [K15626]
ASPSCR1 (107520259): tether containing UBX domain for GLUT4 [K15627]
107504640: baculoviral IAP repeat-containing protein 2/3 [K16060]
BIRC2 (107504641): baculoviral IAP repeat-containing protein 2 [K16060]
HOXA10 (107505675): homrobox protein Hox-A10 [K17443]
ID2 (107498274): DNA-binding protein inhibitor ID-2 [K17693]
DUSP6 (107520910): dual specificity protein phosphatase 6 [K21946; EC 3.1.3.16, 3.1.3.48]
HOXA9 (107505676): homeobox protein Hox-A9 [K21950]
HOXA11 (107505654): homeobox protein Hox-A11 [K21951]
BCL11B (107518574): B-cell lymphoma/leukemia 11B [K22046]
